Pathway: Selenocompound metabolism - Granulibacter bethesdensis NIH3.1
KEGG pathway gbc00450
Organism: Granulibacter bethesdensis NIH3.1 (Prokaryotes > Bacteria > Alphaproteobacteria > Granulibacter)
Genes are placed on KEGG's reference pathway by orthology. The organism may not use every step.
Class: Metabolism > Metabolism of other amino acids

Reactions
L-Selenocysteine => L-Alanine + Hydrogen selenide. L-Selenocysteine + Reduced acceptor <=> Hydrogen selenide + L-Alanine + Acceptor (R03599, EC 4.4.1.16). Catalysed by cysteine desulfurase / selenocysteine lyase: GbCGDNIH3_1322.
Selenate => Adenylyl selenate. ATP + Selenate <=> Diphosphate + Adenylyl selenate (R04929, EC 2.7.7.4). Catalysed by bifunctional enzyme CysN/CysC: GbCGDNIH3_2160; sulfate adenylyltransferase subunit 2: GbCGDNIH3_1847.
L-Selenocystathionine => Selenohomocysteine. L-Selenocystathionine + H2O <=> Selenohomocysteine + Ammonia + Pyruvate (R04941, EC 4.4.1.13). Catalysed by cysteine-S-conjugate beta-lyase: GbCGDNIH3_0970.
Selenohomocysteine => L-Selenomethionine. Selenohomocysteine + 5-Methyltetrahydropteroyltri-L-glutamate <=> L-Selenomethionine + Tetrahydropteroyltri-L-glutamate (R09365, EC 2.1.1.13, 2.1.1.14). Catalysed by 5-methyltetrahydrofolate--homocysteine methyltransferase: GbCGDNIH3_0151; 5-methyltetrahydropteroyltriglutamate--homocysteine methyltransferase: GbCGDNIH3_0783.
L-Selenomethionine => Selenomethionyl-tRNA(Met). ATP + L-Selenomethionine + tRNA(Met) <=> AMP + Diphosphate + Selenomethionyl-tRNA(Met) (R04773, EC 6.1.1.10). Catalysed by methionyl-tRNA synthetase: GbCGDNIH3_1077.
Selenite => Hydrogen selenide. Hydrogen selenide + 3 NADP+ + 3 H2O <=> Selenite + 3 NADPH + 5 H+ (R03596, EC 1.8.1.9). Catalysed by thioredoxin reductase (NADPH): GbCGDNIH3_0720, GbCGDNIH3_2006.
Methylselenic acid => Methaneselenol. 2 NADPH + 2 H+ + Methylselenic acid <=> 2 NADP+ + 2 H2O + Methaneselenol (R09372, EC 1.8.1.9). Catalysed by thioredoxin reductase (NADPH): GbCGDNIH3_0720, GbCGDNIH3_2006.
